(S)-allantoin degradation in Virgisporangium aliadipatigenens

Class: Nitrogen metabolism. Proteins placed by automatic annotation (unreviewed entries).

Sub-pathway: (S)-ureidoglycolate from allantoate (aminidohydrolase route)
Step 1 of 1: allantoicase (EC 3.5.3.4). Genes: alc (Val02_33740, A0A8J3YLU5)
  allantoate + H2O = (S)-ureidoglycolate + urea [RHEA:11016]
